A KEGG organism pathway
Organism: Salipiger bruguierae H15
Projected from a reference pathway through KEGG orthologs, so not all of it need apply to this organism.
Only part of this genome's gene assignments is listed here.

Reactions:
Enzyme N6-(dihydrolipoyl)lysine <=> Enzyme N6-(lipoyl)lysine. Enzyme N6-(dihydrolipoyl)lysine + NAD+ <=> Enzyme N6-(lipoyl)lysine + NADH + H+ (R07618, EC 1.8.1.4). Catalysed by dihydrolipoyl dehydrogenase: lpdA (PVT71_01055), lpdA (PVT71_03105).
Phosphoenolpyruvate => Pyruvate. ATP + Pyruvate <=> ADP + Phosphoenolpyruvate (R00200, EC 2.7.1.40). Catalysed by pyruvate kinase: pyk (PVT71_04455).
Acetyl-CoA => Malonyl-CoA. ATP + Acetyl-CoA + HCO3- <=> ADP + Orthophosphate + Malonyl-CoA (R00742, EC 6.4.1.2). Catalysed by acetyl-CoA carboxylase, biotin carboxylase subunit: accC (PVT71_01755); acetyl-CoA carboxylase carboxyl transferase subunit beta: accD (PVT71_04790).
Phosphoenolpyruvate => Pyruvate. Nucleoside triphosphate + Pyruvate <=> NDP + Phosphoenolpyruvate (R02320, EC 2.7.1.40). Catalysed by pyruvate kinase: pyk.
(S)-Malate <=> Fumarate. (S)-Malate <=> Fumarate + H2O (R01082, EC 4.2.1.2). Catalysed by fumarate hydratase, class II: fumC (PVT71_13855).

The pathway described above: Pyruvate metabolism - Salipiger bruguierae H15
KEGG pathway sbru00620
Class: Metabolism > Carbohydrate metabolism
